Organism: Aureicoccus marinus. Proteins placed by automatic annotation (unreviewed entries).

Member: 6-carboxytetrahydropterin synthase (EC 4.1.2.50). Genes: BST99_00135 (A0A2S7T494), BST99_09885 (A0A2S7T7T2)
  7,8-dihydroneopterin 3'-triphosphate + H2O = 6-carboxy-5,6,7,8-tetrahydropterin + triphosphate + acetaldehyde + 2 H(+) [RHEA:27966]

Pathway: 7-cyano-7-deazaguanine biosynthesis (purine metabolism) in Aureicoccus marinus.
